EMBL GEMs Ammonifex degensii KC4: Cofactor and Prosthetic Group Biosynthesis
Organism: Ammonifex degensii KC4
101 reactions and 65 genes.
The model file names no subsystems; reactions are grouped by the subsystem or pathway that their identifiers have in BiGG, VMH, KEGG or MetaCyc, so a group may be only a fragment of its pathway.

reaction | equation | compartment | EC | gene rule | PMID
4-amino-4-deoxychorismate synthase | Chorismate + L-Glutamine → 4-amino-4-deoxychorismate + L-Glutamate | cytosol | 2.6.1.85 | - | -
4-aminobenzoate synthase | 4-amino-4-deoxychorismate → 4-Aminobenzoate + H+ + Pyruvate | cytosol | 4.1.3.38 | WP_015739412.1 | -
Dihydropteroate synthase | 4-Aminobenzoate + 6-hydroxymethyl-dihydropterin pyrophosphate → Dihydropteroate + Diphosphate | cytosol | 2.5.1.15 | WP_015739841.1 | -
Dihydrofolate synthase | ATP + Dihydropteroate + L-Glutamate → ADP + 7,8-Dihydrofolate + H+ + Phosphate | cytosol | 6.3.2.17 | WP_015738336.1 or WP_015739841.1 | -
Dihydrofolate reductase | 7,8-Dihydrofolate + H+ + Nicotinamide adenine dinucleotide phosphate - reduced ⇌ Nicotinamide adenine dinucleotide phosphate + 5,6,7,8-Tetrahydrofolate | cytosol | 1.5.1.3 | - | -
1-deoxy-D-xylulose 5-phosphate synthase | Glyceraldehyde 3-phosphate + H+ + Pyruvate → CO2 + 1-deoxy-D-xylulose 5-phosphate | cytosol | 2.2.1.7 | WP_083774279.1 | -
1-deoxy-D-xylulose reductoisomerase | 1-deoxy-D-xylulose 5-phosphate + H+ + Nicotinamide adenine dinucleotide phosphate - reduced → 2-C-methyl-D-erythritol 4-phosphate + Nicotinamide adenine dinucleotide phosphate | cytosol | 1.1.1.267 | WP_015738612.1 | -
2-C-methyl-D-erythritol 4-phosphate cytidylyltransferase | 2-C-methyl-D-erythritol 4-phosphate + CTP + H+ → 4-(cytidine 5'-diphospho)-2-C-methyl-D-erythritol + Diphosphate | cytosol | 2.7.7.60 | WP_015738432.1 | -
4-(cytidine 5'-diphospho)-2-C-methyl-D-erythritol kinase | 4-(cytidine 5'-diphospho)-2-C-methyl-D-erythritol + ATP → 2-phospho-4-(cytidine 5'-diphospho)-2-C-methyl-D-erythritol + ADP + H+ | cytosol | 2.7.1.148 | WP_015740050.1 | -
2-C-methyl-D-erythritol 2,4-cyclodiphosphate synthase | 2-phospho-4-(cytidine 5'-diphospho)-2-C-methyl-D-erythritol → 2-C-methyl-D-erythritol 2,4-cyclodiphosphate + CMP | cytosol | 4.6.1.12 | WP_015738432.1 | -
Thiazole phosphate synthesis | ATP + L-Cysteine + 1-deoxy-D-xylulose 5-phosphate + L-Tyrosine → 4-Methyl-5-(2-phosphoethyl)-thiazole + L-Alanine + AMP + CO2 + H+ + H2O + Diphosphate + 4-Hydroxy-benzyl alcohol | cytosol | - | WP_041459120.1 | -
Thiamine-phosphate diphosphorylase | 2-Methyl-4-amino-5-hydroxymethylpyrimidine diphosphate + 4-Methyl-5-(2-phosphoethyl)-thiazole + H+ → Diphosphate + Thiamin monophosphate | cytosol | 2.5.1.3 | WP_015738194.1 | -
Thiamine-phosphate kinase | ATP + Thiamin monophosphate → ADP + Thiamine diphosphate | cytosol | 2.7.4.16 | WP_083774211.1 | -
Alanine transaminase | L-Alanine + Pyridoxal 5'-phosphate → Pyridoxamine 5'-phosphate + Pyruvate | cytosol | - | WP_012818227.1 | -
Pyridoxamine 5'-phosphate oxidase | H2O + O2 + Pyridoxamine 5'-phosphate → Hydrogen peroxide + Ammonium + Pyridoxal 5'-phosphate | cytosol | 1.4.3.5 | WP_015739725.1 | -
D-alanine transaminase | D-Alanine + Pyridoxal 5'-phosphate → Pyridoxamine 5'-phosphate + Pyruvate | cytosol | - | WP_012818227.1 | -
Gamma-glutamylcysteine synthetase | ATP + L-Cysteine + L-Glutamate → ADP + Gamma-L-Glutamyl-L-cysteine + H+ + Phosphate | cytosol | 6.3.2.2 | - | -
Glutathione synthetase | ATP + Gamma-L-Glutamyl-L-cysteine + Glycine → ADP + Reduced glutathione + H+ + Phosphate | cytosol | 6.3.2.3 | - | -
Glutamyl-tRNA synthetase | ATP + L-Glutamate + TRNA (Glu) → AMP + L-Glutamyl-tRNA(Glu) + Diphosphate | cytosol | 6.1.1.24 | WP_015738553.1 | -
Glutamyl-tRNA reductase | L-Glutamyl-tRNA(Glu) + H+ + Nicotinamide adenine dinucleotide phosphate - reduced → L-Glutamate 1-semialdehyde + Nicotinamide adenine dinucleotide phosphate + TRNA (Glu) | cytosol | 1.2.1.70 | WP_015739247.1 or WP_015739619.1 | -
Glutamate-1-semialdehyde aminotransferase | L-Glutamate 1-semialdehyde ⇌ 5-Amino-4-oxopentanoate | cytosol | 5.4.3.8 | WP_015739240.1 | -
Porphobilinogen synthase | 2 5-Amino-4-oxopentanoate → H+ + 2 H2O + Porphobilinogen | cytosol | 4.2.1.24 | WP_015739244.1 | -
Hydroxymethylbilane synthase | H2O + 4 Porphobilinogen → Hydroxymethylbilane + 4 Ammonium | cytosol | 4.3.1.8 | WP_015739246.1 | -
Uroporphyrinogen-III synthase | Hydroxymethylbilane → H2O + Uroporphyrinogen III | cytosol | 4.2.1.75 | WP_015739245.1 | -
Uroporphyrinogen methyltransferase | 2 S-Adenosyl-L-methionine + Uroporphyrinogen III → 2 S-Adenosyl-L-homocysteine + Dihydrosirohydrochlorin + H+ | cytosol | 2.1.1.107 | WP_015739245.1 or WP_015739248.1 | -
Sirohydrochlorin dehydrogenase (NAD) | Dihydrosirohydrochlorin + Nicotinamide adenine dinucleotide → H+ + Nicotinamide adenine dinucleotide - reduced + Sirohydrochlorin | cytosol | 1.3.1.76 | WP_015739248.1 | -
Sirohydrochlorin ferrochelatase | Fe2+ + Sirohydrochlorin → 3 H+ + Siroheme | cytosol | 4.99.1.4 | WP_015739248.1 | -
Uroporphyrinogen decarboxylase (uroporphyrinogen III) | 4 H+ + Uroporphyrinogen III → 4 CO2 + Coproporphyrinogen III | cytosol | 4.1.1.37 | - | -
4-amino-2-methyl-5-phosphomethylpyrimidine synthetase | 5-amino-1-(5-phospho-D-ribosyl)imidazole + H2O + Nicotinamide adenine dinucleotide → 4-Amino-2-methyl-5-phosphomethylpyrimidine + 2 Formate + 3 H+ + Nicotinamide adenine dinucleotide - reduced | cytosol | - | WP_015738195.1 | -
Phosphomethylpyrimidine kinase | 4-Amino-2-methyl-5-phosphomethylpyrimidine + ATP → 2-Methyl-4-amino-5-hydroxymethylpyrimidine diphosphate + ADP | cytosol | 2.7.4.7 | - | -
Aspartate 1-decarboxylase | L-Aspartate + H+ → Beta-Alanine + CO2 | cytosol | 4.1.1.15 | WP_015739833.1 | -
Pantothenate synthase | Beta-Alanine + ATP + (R)-Pantoate → AMP + H+ + (R)-Pantothenate + Diphosphate | cytosol | 6.3.2.1 | WP_015739834.1 | -
Pantothenate kinase | ATP + (R)-Pantothenate → D-4'-Phosphopantothenate + ADP + H+ | cytosol | 2.7.1.33 | WP_015739827.1 | -
Phosphopantothenate-cysteine ligase | D-4'-Phosphopantothenate + CTP + L-Cysteine → N-((R)-4-Phosphopantothenoyl)-L-cysteine + CMP + H+ + Diphosphate | cytosol | 6.3.2.5 | WP_015738862.1 | -
Phosphopantothenoylcysteine decarboxylase | N-((R)-4-Phosphopantothenoyl)-L-cysteine + H+ → CO2 + Pantetheine 4'-phosphate | cytosol | 4.1.1.36 | WP_015738862.1 | -
Pantetheine-phosphate adenylyltransferase | ATP + H+ + Pantetheine 4'-phosphate → Dephospho-CoA + Diphosphate | cytosol | 2.7.7.3 | WP_015738169.1 | -
Dephospho-CoA kinase | ATP + Dephospho-CoA → ADP + Coenzyme A + H+ | cytosol | 2.7.1.24 | WP_015739032.1 | -
L-aspartate oxidase | L-Aspartate + Ubiquinone-8 → H+ + Iminoaspartate + Ubiquinol-8 | cytosol | - | WP_015739831.1 | -
Quinolinate synthase | Dihydroxyacetone phosphate + Iminoaspartate → 2 H2O + Phosphate + Quinolinate | cytosol | 2.5.1.72 | WP_015738455.1 or WP_015739832.1 | -
Nicotinate-nucleotide diphosphorylase (carboxylating) | 2 H+ + 5-Phospho-alpha-D-ribose 1-diphosphate + Quinolinate → CO2 + Nicotinate D-ribonucleotide + Diphosphate | cytosol | 2.4.2.19 | WP_015739830.1 | -
L-aspartate oxidase | L-Aspartate + Menaquinone 8 → H+ + Iminoaspartate + Menaquinol 8 | cytosol | - | WP_015739831.1 | -
L-aspartate oxidase | L-Aspartate + Fumarate → H+ + Iminoaspartate + Succinate | cytosol | 1.5.99 | WP_015739831.1 | -
L-aspartate oxidase | L-Aspartate + O2 → H+ + Hydrogen peroxide + Iminoaspartate | cytosol | 1.4.3.16 | WP_015739831.1 | -
Biotin synthase | Dethiobiotin + 2 Sulfur ⇌ Biotin + Hydrogen sulfide | cytosol | 2.8.1.6 | WP_015739232.1 | -
Cobinamide adenyltransferase | ATP + Cobinamide + H+ ⇌ Adenosyl cobinamide + Inorganic triphosphate | cytosol | 2.5.1.17 | WP_015740066.1 | -
Cob(I)alamin adenosyltransferase | ATP + Cob(I)alamin + H+ ⇌ Adenosylcobalamin + Inorganic triphosphate | cytosol | 2.5.1.17 | WP_015740066.1 | -
Cobinamide adenyltransferase | ATP + Cobinamide + H2O → Adenosyl cobinamide + Phosphate + Diphosphate | cytosol | - | WP_015740066.1 | -
Cob(I)alamin adenosyltransferase | ATP + Cob(I)alamin + H2O → Adenosylcobalamin + Phosphate + Diphosphate | cytosol | 2.5.1.17 | WP_015740066.1 | -
Cyclic pyranopterin monophosphate synthase | GTP + H2O → Cyclic pyranopterin monophosphate + Diphosphate | cytosol | 4.1.99.18 | WP_015738934.1 and WP_015739562.1 | -
Molybdopterin synthase | Cyclic pyranopterin monophosphate + Cu2+ + 2 MoaD Protein with thiocarboxylate → 5 H+ + 2 MoaD Protein with carboxylate + Molybdopterin | cytosol | - | WP_015738457.1 and WP_015739017.1 | -
Molybdopterin synthase sulfurylase | ATP + H+ + MoaD Protein with carboxylate → MoaD Protein with bound AMP + Diphosphate | cytosol | - | - | -
MoaD sulfuration (nadh, assumed) | IscS with bound sulfur + MoaD Protein with bound AMP + Nicotinamide adenine dinucleotide - reduced → AMP + IscS sulfur acceptor protein + MoaD Protein with thiocarboxylate + Nicotinamide adenine dinucleotide | cytosol | - | WP_015738454.1 and WP_015739017.1 | -
ISC Cysteine desulfuration | L-Cysteine + IscS sulfur acceptor protein → L-Alanine + IscS with bound sulfur | cytosol | - | WP_015738454.1 | -
ISC [2Fe-2S] regeneration | [2Fe-1S] desulfurated iron-sulfur cluster + IscS with bound sulfur + IscU scaffold protein → 4 H+ + IscS sulfur acceptor protein + IscU with bound [2Fe-2S] cluster | cytosol | - | WP_015738453.1 and WP_015738454.1 | -
ISC [2Fe-2S] Transfer | 4 H+ + IscU with bound [2Fe-2S] cluster → [2Fe-2S] iron-sulfur cluster + IscU scaffold protein | cytosol | - | WP_015738453.1 and WP_015738454.1 | -
Biotin synthase | [2Fe-2S] iron-sulfur cluster + S-Adenosyl-L-methionine + Dethiobiotin → [2Fe-1S] desulfurated iron-sulfur cluster + Biotin + 5'-Deoxyadenosine + H+ + L-Methionine | cytosol | - | - | -
5'-deoxyadenosine nuclosidase | 5'-Deoxyadenosine + H2O → 5'-deoxyribose + Adenine | cytosol | - | - | -
Molybdopterin adenylyltransferase | ATP + H+ + Molybdopterin → Adenylated molybdopterin + Diphosphate | cytosol | 2.7.7.75 | WP_015738935.1 | -
Bis-molybdenum cofactor synthase | Molybdenum cofactor + Adenylated molybdopterin → AMP + Bis-molybdenum cofactor + Cu2+ | cytosol | - | WP_015738932.1 | -
Bis-molybdopterin guanine dinucleotide synthase (single GDP) | Bis-molybdenum cofactor + GTP + H+ → Bis-molybdopterin mono-guanine dinucleotide + Diphosphate | cytosol | - | WP_083774236.1 | -
Bis-molybdopterin guanine dinucleotide synthase | Bis-molybdopterin mono-guanine dinucleotide + GTP + H+ → Bis-molybdopterin guanine dinucleotide + Diphosphate | cytosol | - | WP_083774236.1 | -
Molybdenum cofactor synthase | 2 H+ + Molybdate + Adenylated molybdopterin → AMP + Cu2+ + H2O + Molybdenum cofactor | cytosol | - | WP_015738932.1 | -
3,4-Dihydroxy-2-butanone-4-phosphate synthase | D-Ribulose 5-phosphate → 3,4-dihydroxy-2-butanone 4-phosphate + Formate + H+ | cytosol | 4.1.99.12 | WP_015739936.1 | -
Riboflavin synthase | 4-(1-D-Ribitylamino)-5-aminouracil + 3,4-dihydroxy-2-butanone 4-phosphate → 6,7-Dimethyl-8-(1-D-ribityl)lumazine + 2 H2O + Phosphate | cytosol | 2.5.1.78 | WP_015739935.1 or (WP_015739935.1 and WP_015739937.1) | -
Riboflavin synthase | 2 6,7-Dimethyl-8-(1-D-ribityl)lumazine → 4-(1-D-Ribitylamino)-5-aminouracil + Riboflavin | cytosol | 2.5.1.9 | WP_015739935.1 or WP_015739937.1 or (WP_015739935.1 and WP_015739937.1) | -
Riboflavin kinase | ATP + Riboflavin → ADP + FMN + H+ | cytosol | 2.7.1.26 | WP_015739628.1 | -
FMN adenylyltransferase | ATP + FMN + H+ → Flavin adenine dinucleotide oxidized + Diphosphate | cytosol | 2.7.7.2 | WP_015739628.1 | -
Dihydroneopterin aldolase reversible | Dihydroneopterin ⇌ 6-hydroxymethyl dihydropterin + Glycolaldehyde | cytosol | 4.1.2.25 | WP_012818213.1 | -
6-hydroxymethyl-dihydropterin pyrophosphokinase | 6-hydroxymethyl dihydropterin + ATP → 6-hydroxymethyl-dihydropterin pyrophosphate + AMP + H+ | cytosol | 2.7.6.3 | - | -
1-hydroxy-2-methyl-2-(E)-butenyl 4-diphosphate reductase (dmpp) | H+ + 1-hydroxy-2-methyl-2-(E)-butenyl 4-diphosphate + Nicotinamide adenine dinucleotide - reduced → Dimethylallyl diphosphate + H2O + Nicotinamide adenine dinucleotide | cytosol | 1.17.1.2 | WP_015739141.1 | -
Dimethylallyltranstransferase | Dimethylallyl diphosphate + Isopentenyl diphosphate → Geranyl diphosphate + Diphosphate | cytosol | 2.5.1.1 | WP_015739379.1 | -
Geranyltranstransferase | Geranyl diphosphate + Isopentenyl diphosphate → Farnesyl diphosphate + Diphosphate | cytosol | 2.5.1.10 | WP_015739379.1 | -
Heme O synthase | Farnesyl diphosphate + H2O + Protoheme → Heme O + Diphosphate | cytosol | 2.5.1.- | WP_015738151.1 | -
Octaprenyl pyrophosphate synthase | Farnesyl diphosphate + 5 Isopentenyl diphosphate → All-trans-Octaprenyl diphosphate + 5 Diphosphate | cytosol | 2.5.1.90 | - | -
1,4-dihydroxy-2-naphthoate octaprenyltransferase | 1,4-Dihydroxy-2-naphthoate + H+ + All-trans-Octaprenyl diphosphate → 2-Demethylmenaquinol 8 + CO2 + Diphosphate | cytosol | 2.5.1.74 | - | -
S-adenosylmethione:2-demthylmenaquinole methyltransferase (menaquinone 8) | 2-Demethylmenaquinol 8 + S-Adenosyl-L-methionine → S-Adenosyl-L-homocysteine + H+ + Menaquinol 8 | cytosol | 2.1.1.163 | WP_015739427.1 or WP_015739581.1 | -
Undecaprenyl diphosphate synthase | Farnesyl diphosphate + 8 Isopentenyl diphosphate → 8 Diphosphate + Undecaprenyl diphosphate | cytosol | 2.5.1, 2.5.1.31, 2.5.1. | WP_015738609.1 | -
GDP diphosphokinase | ATP + GDP → AMP + H+ + Guanosine 3',5'-bis(diphosphate) | cytosol | 2.7.6.5 | WP_015738411.1 | -
Guanosine-3',5'-bis(diphosphate) 3'-diphosphatase | H2O + Guanosine 3',5'-bis(diphosphate) → GDP + Diphosphate | cytosol | 3.1.7.2 | - | -
Glutathione hydralase (periplasmic) | Reduced glutathione + H2O → Cys-Gly + L-Glutamate | periplasm | 3.4.19, 3.4.19.13 | - | -
GTP cyclohydrolase I | GTP + H2O → 2-Amino-4-hydroxy-6-(erythro-1,2,3-trihydroxypropyl)dihydropteridine triphosphate + Formate + H+ | cytosol | 3.5.4.16 | WP_015738620.1 | -
GTP cyclohydrolase II (25drapp) | GTP + 3 H2O → 2,5-Diamino-6-(ribosylamino)-4-(3H)-pyrimidinone 5'-phosphate + Formate + 2 H+ + Diphosphate | cytosol | 3.5.4.25 | WP_015739936.1 | -
Diaminohydroxyphosphoribosylaminopryrimidine deaminase (25drapp) | 2,5-Diamino-6-(ribosylamino)-4-(3H)-pyrimidinone 5'-phosphate + H+ + H2O → 5-Amino-6-(5'-phosphoribosylamino)uracil + Ammonium | cytosol | 3.5.4.26 | WP_041459240.1 | -
5-amino-6-(5-phosphoribosylamino)uracil reductase | 5-Amino-6-(5'-phosphoribosylamino)uracil + H+ + Nicotinamide adenine dinucleotide phosphate - reduced → 5-Amino-6-(5'-phosphoribitylamino)uracil + Nicotinamide adenine dinucleotide phosphate | cytosol | 1.1.1.193 | WP_041459240.1 | -
Pyrimidine phosphatase | 5-Amino-6-(5'-phosphoribitylamino)uracil + H2O → 4-(1-D-Ribitylamino)-5-aminouracil + Phosphate | cytosol | 3.1.3.- | - | -
GTP diphosphokinase | ATP + GTP → AMP + Guanosine 3'-diphosphate 5'-triphosphate + H+ | cytosol | 2.7.6.5 | WP_015738411.1 | -
Guanosine 3'-diphosphate 5'-triphosphate 3'-diphosphatase | Guanosine 3'-diphosphate 5'-triphosphate + H2O → GTP + Diphosphate | cytosol | 3.1.7.2 | - | -
1-hydroxy-2-methyl-2-(E)-butenyl 4-diphosphate reductase (ipdp) | H+ + 1-hydroxy-2-methyl-2-(E)-butenyl 4-diphosphate + Nicotinamide adenine dinucleotide - reduced → H2O + Isopentenyl diphosphate + Nicotinamide adenine dinucleotide | cytosol | 1.17.1.2 | WP_015739141.1 | -
3-methyl-2-oxobutanoate hydroxymethyltransferase | 3-Methyl-2-oxobutanoate + H2O + 5,10-Methylenetetrahydrofolate → 2-Dehydropantoate + 5,6,7,8-Tetrahydrofolate | cytosol | 2.1.2.11 | WP_015739835.1 | -
2-dehydropantoate 2-reductase | 2-Dehydropantoate + H+ + Nicotinamide adenine dinucleotide phosphate - reduced → Nicotinamide adenine dinucleotide phosphate + (R)-Pantoate | cytosol | 1.1.1.169 | WP_015738273.1 | -
NAD diphosphatase | H2O + Nicotinamide adenine dinucleotide → AMP + 2 H+ + NMN | cytosol | 3.6.1.9 | WP_015739097.1 | -
Nicotinamide-nucleotide adenylyltransferase | ATP + H+ + NMN → Nicotinamide adenine dinucleotide + Diphosphate | cytosol | 2.7.7.18 | WP_015738240.1 | -
NAD kinase | ATP + Nicotinamide adenine dinucleotide → ADP + H+ + Nicotinamide adenine dinucleotide phosphate | cytosol | 2.7.1.23 | WP_015739375.1 | -
NAD synthase (nh3) | ATP + Deamino-NAD+ + Ammonium → AMP + H+ + Nicotinamide adenine dinucleotide + Diphosphate | cytosol | 6.3.1.5 | WP_015739464.1 or WP_015739606.1 | -
Protoporphyrinogen oxidase (aerobic) | 1.5 O2 + Protoporphyrinogen IX → 3 H2O + Protoporphyrin | cytosol | 1.3.3.4 | WP_012818220.1 | -
Ferrochelatase | Fe2+ + Protoporphyrin → 2 H+ + Protoheme | cytosol | 4.99.1.1 | - | -
Ribosylnicotinamide kinase | ATP + N Ribosylnicotinamide C11H15N2O5 → ADP + H+ + NMN | cytosol | 2.7.1.22 | - | -
4-Hydroxy-L-threonine kinase | 4-Hydroxy-L-threonine + ATP → ADP + H+ + O-Phospho-4-hydroxy-L-threonine | cytosol | 2.7.1 | - | -
4-Hydroxy-L-threonine synthase | H2O + O-Phospho-4-hydroxy-L-threonine → 4-Hydroxy-L-threonine + Phosphate | cytosol | 4.2.3.1 | WP_015738594.1 | -
Iron-sulfur cluster damage (peroxide, spontaneous) | 2 [4Fe-4S] iron-sulfur cluster + 2 H+ + Hydrogen peroxide → 2 [3Fe-4S] damaged iron-sulfur cluster + 2 Fe3+ + 2 H2O | cytosol | - | none (spontaneous) | -
Iron-sulfur cluster repair | [3Fe-4S] damaged iron-sulfur cluster + Fe2+ → [4Fe-4S] iron-sulfur cluster | cytosol | - | - | -

Genes: WP_015738594.1, WP_015739412.1, WP_012818227.1, WP_015739427.1, WP_015739581.1, WP_015738195.1, WP_041459240.1, WP_015739833.1, WP_015739831.1, WP_015738932.1, WP_083774236.1, WP_015739232.1, WP_015740066.1, WP_015740050.1, WP_015738934.1, WP_015739562.1, WP_015739936.1, WP_015738336.1, WP_015739841.1, WP_012818213.1, WP_015739379.1, WP_015739141.1, WP_015739032.1, WP_015738273.1, WP_015738612.1, WP_083774279.1, WP_015739628.1, WP_015739240.1, WP_015738411.1, WP_015739247.1, WP_015739619.1, WP_015738553.1, WP_015738620.1, WP_015738151.1, WP_015739246.1, WP_015738453.1, WP_015738454.1, WP_015738432.1, WP_015739017.1, WP_015739835.1, WP_015738935.1, WP_015738457.1, WP_015739097.1, WP_015739375.1, WP_015739464.1, WP_015739606.1, WP_015738240.1, WP_015739830.1, WP_015739834.1, WP_015739827.1, WP_015739244.1, WP_015738862.1, WP_012818220.1, WP_015738169.1, WP_015739725.1, WP_015738455.1, WP_015739832.1, WP_015739935.1, WP_015739937.1, WP_015739248.1, WP_041459120.1, WP_083774211.1, WP_015738194.1, WP_015738609.1, WP_015739245.1